A KEGG organism pathway
Organism: Streptomyces pristinaespiralis (Prokaryotes > Bacteria > Actinomycetota > Streptomyces)
The steps and any description are KEGG's general ones. This genome's genes are matched to them by orthology.

[Reactions]
1D-myo-Inositol 3-phosphate => myo-Inositol. 1D-myo-Inositol 3-phosphate + H2O <=> myo-Inositol + Orthophosphate (R01187, EC 3.1.3.25). Catalysed by myo-inositol-1(or 4)-monophosphatase: SPRI_2046, SPRI_6956.
1-Phosphatidyl-D-myo-inositol => Inositol 1-phosphate. 1-Phosphatidyl-D-myo-inositol + H2O <=> Inositol 1-phosphate + 1,2-Diacyl-sn-glycerol (R03332, EC 3.1.4.3, 4.6.1.13). Catalysed by phospholipase C: SPRI_2371; 1-phosphatidylinositol phosphodiesterase: SPRI_4007.
Inositol 1-phosphate => myo-Inositol. Inositol 1-phosphate + H2O <=> myo-Inositol + Orthophosphate (R01185, EC 3.1.3.25). Catalysed by myo-inositol-1(or 4)-monophosphatase: SPRI_2046, SPRI_6956.
myo-Inositol <=> 2,4,6/3,5-Pentahydroxycyclohexanone. myo-Inositol + NAD+ <=> 2,4,6/3,5-Pentahydroxycyclohexanone + NADH + H+ (R01183, EC 1.1.1.18). Catalysed by myo-inositol 2-dehydrogenase / D-chiro-inositol 1-dehydrogenase: SPRI_1419.
2,4,6/3,5-Pentahydroxycyclohexanone <=> 3D-3,5/4-Trihydroxycyclohexane-1,2-dione. 2,4,6/3,5-Pentahydroxycyclohexanone <=> 3D-3,5/4-Trihydroxycyclohexane-1,2-dione + H2O (R02782, EC 4.2.1.44). Catalysed by inosose dehydratase: SPRI_4816.
3D-3,5/4-Trihydroxycyclohexane-1,2-dione => 5-Deoxy-D-glucuronate. 3D-3,5/4-Trihydroxycyclohexane-1,2-dione + H2O <=> 5-Deoxy-D-glucuronate (R08603, EC 3.7.1.22). Catalysed by 3D-(3,5/4)-trihydroxycyclohexane-1,2-dione acylhydrolase (decyclizing): SPRI_4820.
5-Deoxy-D-glucuronate <=> 2-Deoxy-5-keto-D-gluconic acid (R08503, EC 5.3.1.30). Catalysed by 5-deoxy-glucuronate isomerase: SPRI_4819.
2-Deoxy-5-keto-D-gluconic acid => 2-Deoxy-5-keto-D-gluconic acid 6-phosphate. 2-Deoxy-5-keto-D-gluconic acid + ATP <=> 2-Deoxy-5-keto-D-gluconic acid 6-phosphate + ADP (R05661, EC 2.7.1.92). Catalysed by 5-dehydro-2-deoxygluconokinase: SPRI_4817.
3-Oxopropanoate => Acetyl-CoA. 3-Oxopropanoate + CoA + NAD+ <=> Acetyl-CoA + CO2 + NADH + H+ (R00705, EC 1.2.1.18, 1.2.1.27). Catalysed by malonate-semialdehyde dehydrogenase (acetylating) / methylmalonate-semialdehyde dehydrogenase: SPRI_4821.
3-Oxopropanoate => Acetyl-CoA. 3-Oxopropanoate + CoA + NADP+ <=> Acetyl-CoA + CO2 + NADPH + H+ (R00706, EC 1.2.1.18). Catalysed by malonate-semialdehyde dehydrogenase (acetylating) / methylmalonate-semialdehyde dehydrogenase: SPRI_4821.
Glycerone phosphate => D-Glyceraldehyde 3-phosphate. D-Glyceraldehyde 3-phosphate <=> Glycerone phosphate (R01015, EC 5.3.1.1). Catalysed by triosephosphate isomerase (TIM): SPRI_5584.
1D-myo-Inositol 3-phosphate => 1-Phosphatidyl-1D-myo-inositol 3-phosphate. 1D-myo-Inositol 3-phosphate + CDP-diacylglycerol <=> 1-Phosphatidyl-1D-myo-inositol 3-phosphate + CMP (R13328, EC 2.7.8.-). Catalysed by phosphatidylinositol phosphate synthase: SPRI_6036.
myo-Inositol 4-phosphate => myo-Inositol. myo-Inositol 4-phosphate + H2O <=> myo-Inositol + Orthophosphate (R01186, EC 3.1.3.25). Catalysed by myo-inositol-1(or 4)-monophosphatase: SPRI_2046, SPRI_6956.
Phytic acid => D-myo-Inositol 1,2,4,5,6-pentakisphosphate. Phytic acid + H2O <=> D-myo-Inositol 1,2,4,5,6-pentakisphosphate + Orthophosphate (R03371, EC 3.1.3.8). Catalysed by 3-phytase: SPRI_4173.
D-Glucose 6-phosphate <=> 1D-myo-Inositol 3-phosphate (R07324, EC 5.5.1.4). Catalysed by myo-inositol-1-phosphate synthase: SPRI_1245, SPRI_3803.
1D-chiro-Inositol <=> 1-Keto-D-chiro-inositol. 1D-chiro-Inositol + NAD+ <=> 1-Keto-D-chiro-inositol + NADH + H+ (R09951, EC 1.1.1.369). Catalysed by myo-inositol 2-dehydrogenase / D-chiro-inositol 1-dehydrogenase: SPRI_1419.

This pathway is Inositol phosphate metabolism - Streptomyces pristinaespiralis.
KEGG pathway spri00562
Class: Metabolism > Carbohydrate metabolism
